Organism: Aliidiomarina minuta. Proteins placed by automatic annotation (unreviewed entries).

Sub-pathway: isopentenyl diphosphate from 1-deoxy-D-xylulose 5-phosphate
Step 1 of 6: 1-deoxy-D-xylulose-5-phosphate reductoisomerase (EC 1.1.1.267). Genes: dxr (CWE09_01375, A0A432W5R5)
  2-C-methyl-D-erythritol 4-phosphate + NADP(+) = 1-deoxy-D-xylulose 5-phosphate + NADPH + H(+) [RHEA:13717]
Step 2 of 6: 2-C-methyl-D-erythritol 4-phosphate cytidylyltransferase (EC 2.7.7.60). Genes: ispD (CWE09_03530, A0A432W6V5)
  2-C-methyl-D-erythritol 4-phosphate + CTP + H(+) = 4-CDP-2-C-methyl-D-erythritol + diphosphate [RHEA:13429]
Step 3 of 6: 4-(cytidine 5'-diphospho)-2-C-methyl-D-erythritol kinase (EC 2.7.1.148). Genes: ispE (CWE09_00920, A0A432W5S7)
  4-CDP-2-C-methyl-D-erythritol + ATP = 4-CDP-2-C-methyl-D-erythritol 2-phosphate + ADP + H(+) [RHEA:18437]
Step 4 of 6: 2-C-methyl-D-erythritol 2,4-cyclodiphosphate synthase (EC 4.6.1.12). Genes: ispF (CWE09_03525, A0A432W700)
  4-CDP-2-C-methyl-D-erythritol 2-phosphate = 2-C-methyl-D-erythritol 2,4-cyclic diphosphate + CMP [RHEA:23864]
Step 5 of 6: (E)-4-hydroxy-3-methylbut-2-enyl-diphosphate synthase (flavodoxin) (EC 1.17.7.3). Genes: ispG (CWE09_06975, A0A432W8L0)
  (2E)-4-hydroxy-3-methylbut-2-enyl diphosphate + oxidized [flavodoxin] + H2O + 2 H(+) = 2-C-methyl-D-erythritol 2,4-cyclic diphosphate + reduced [flavodoxin] [RHEA:43604]
Step 6 of 6: 4-hydroxy-3-methylbut-2-enyl diphosphate reductase (EC 1.17.7.4). Genes: ispH (CWE09_06610, A0A432W8H2)
  isopentenyl diphosphate + 2 oxidized [2Fe-2S]-[ferredoxin] + H2O = (2E)-4-hydroxy-3-methylbut-2-enyl diphosphate + 2 reduced [2Fe-2S]-[ferredoxin] + 2 H(+) [RHEA:24488]
  dimethylallyl diphosphate + 2 oxidized [2Fe-2S]-[ferredoxin] + H2O = (2E)-4-hydroxy-3-methylbut-2-enyl diphosphate + 2 reduced [2Fe-2S]-[ferredoxin] + 2 H(+) [RHEA:24825]

Pathway: isopentenyl diphosphate biosynthesis via DXP pathway (isoprenoid biosynthesis) in Aliidiomarina minuta.
